Ubiquinone and other terpenoid-quinone biosynthesis - Limosilactobacillus gastricus
KEGG pathway lgas00130
Organism: Limosilactobacillus gastricus (Prokaryotes > Bacteria > Bacilli > Limosilactobacillus)
Derived from the reference map by orthology, which does not show that the pathway is active here.
Class: Metabolism > Metabolism of cofactors and vitamins

Reactions
2-Methoxy-6-all-trans-polyprenyl-1,4-benzoquinol => 5-Methoxy-2-methyl-3-(all-trans-polyprenyl)benzene-1,4-diol. S-Adenosyl-L-methionine + 2-Methoxy-6-all-trans-polyprenyl-1,4-benzoquinol <=> S-Adenosyl-L-homocysteine + 5-Methoxy-2-methyl-3-(all-trans-polyprenyl)benzene-1,4-diol (R09737, EC 2.1.1.201). Catalysed by demethylmenaquinone methyltransferase / 2-methoxy-6-polyprenyl-1,4-benzoquinol methylase: ubiE (LG045_05120).
1,4-Dihydroxy-2-naphthoate + all-trans-Polyprenyl diphosphate => Demethylmenaquinol. all-trans-Polyprenyl diphosphate + 1,4-Dihydroxy-2-naphthoate <=> Demethylmenaquinol + Diphosphate + CO2 (R10757, EC 2.5.1.74). Catalysed by 1,4-dihydroxy-2-naphthoate polyprenyltransferase: LG045_02240.
Demethylmenaquinol => Menaquinol. Demethylmenaquinol + S-Adenosyl-L-methionine <=> Menaquinol + S-Adenosyl-L-homocysteine (R09736, EC 2.1.1.163). Catalysed by demethylmenaquinone methyltransferase / 2-methoxy-6-polyprenyl-1,4-benzoquinol methylase: ubiE.
Phylloquinone => Phylloquinol. Phylloquinone + NADH + H+ <=> Phylloquinol + NAD+ (R03816, EC 1.6.5.2). Catalysed by NAD(P)H dehydrogenase (quinone): LG045_02315, LG045_04425.
Menaquinone => Menaquinol. Menaquinone + H+ + NADH <=> Menaquinol + NAD+ (R02964, EC 1.6.5.2). Catalysed by NAD(P)H dehydrogenase (quinone): LG045_02315, LG045_04425.
2-Polyprenyl-6-methoxy-1,4-benzoquinone + S-Adenosyl-L-methionine <=> 2-Polyprenyl-3-methyl-6-methoxy-1,4-benzoquinone + S-Adenosyl-L-homocysteine (R08774). Catalysed by demethylmenaquinone methyltransferase / 2-methoxy-6-polyprenyl-1,4-benzoquinol methylase: ubiE.
